293424.9 (emmamglass/bacterialvaginosis_interactions): Pyruvate metabolism
Organism: uncultured Gardnerella sp.
4 reactions and 4 genes.
The model file names no subsystems; reactions are grouped by the subsystem or pathway that their identifiers have in BiGG, VMH, KEGG or MetaCyc, so a group may be only a fragment of its pathway.
Identifiers like hde:HDEF_2129 are KEGG genes, often of other species, which seem to stand in for this genome's matching genes.

- (R)-S-Lactoylglutathione + H2O ⇌ GSH + D-Lactate + H+ in the cytosol. Glyoxalase Ii (EC 3.1.2.6), encoded by hde:HDEF_2129.
- NTP + Pyruvate ⇌ NDP + Phosphoenolpyruvate + H+ in the cytosol. NTP:pyruvate O2-phosphotransferase (EC 2.7.1.40), encoded by gva:HMPREF0424_0607.
- H2O + CO2 + Phosphoenolpyruvate ⇌ Oxaloacetate + Phosphate + H+ in the cytosol. Phosphoenolpyruvate Carboxylase (EC 4.1.1.31), encoded by gva:HMPREF0424_0018.
- CoA + Pyruvate ⇌ Acetyl-CoA + Formate in the cytosol. Pyruvate Formate Lyase (EC 2.3.1.54), encoded by gva:HMPREF0424_0886.

Genes: gva:HMPREF0424_0018, hde:HDEF_2129, gva:HMPREF0424_0607, gva:HMPREF0424_0886